# RNA processing > RNA decay > deadenylation-dependent mechanism > mRNA decapping complex

Organism: Ostreococcus lucimarinus
Source: MapMan bin assignment (Mercator4 X4, Ensembl Plants 39)

RNA processing > RNA decay > deadenylation-dependent mechanism > mRNA decapping complex > DCP1 regulatory component (1):
OSTLU_8926

RNA processing > RNA decay > deadenylation-dependent mechanism > mRNA decapping complex > DCP2 hydrolase component (1):
OSTLU_5662

Identifier: 16.8.3.2
Parent bin: RNA processing > RNA decay > deadenylation-dependent mechanism
Child terms with annotated genes: RNA processing > RNA decay > deadenylation-dependent mechanism > mRNA decapping complex > DCP1 regulatory component (1); RNA processing > RNA decay > deadenylation-dependent mechanism > mRNA decapping complex > DCP2 hydrolase component (1)
